Organism: Helianthus annuus
Source: MapMan bin assignment (PLAZA 5.0)

Genes assigned to this bin (1):
- HanXRQChr16g0521121

MapMan bin: Cell cycle organisation > organellar DNA replication > type-Ia DNA topoisomerase
Identifier: 13.5.4
Parent bin: Cell cycle organisation > organellar DNA replication
